MapMan bin: Cell cycle organisation > organelle division > plastid division > regulatory protein (GC1/SulA)
Species: Ananas comosus
Database: MapMan bin assignment (PLAZA 5.0)
Identifier: 13.6.1.5
Parent bin: Cell cycle organisation > organelle division > plastid division

Genes assigned to this bin (1):
- LOC109727383 (epimerase family protein SDR39U1 homolog, chloroplastic)
